Organism: Crocosphaera chwakensis CCY0110. Proteins placed by automatic annotation (unreviewed entries).

Sub-pathway: 2-hydroxy-3-oxobutyl phosphate from D-ribulose 5-phosphate
Step 1 of 1: 3,4-dihydroxy-2-butanone-4-phosphate synthase (EC 4.1.99.12); GTP cyclohydrolase II (EC 3.5.4.25). Genes: ribBA (CY0110_05717, A3IQA3)
  D-ribulose 5-phosphate = (2S)-2-hydroxy-3-oxobutyl phosphate + formate + H(+) [RHEA:18457]
  GTP + 4 H2O = 2,5-diamino-6-hydroxy-4-(5-phosphoribosylamino)-pyrimidine + formate + 2 phosphate + 3 H(+) [RHEA:23704]

Sub-pathway: 5-amino-6-(D-ribitylamino)uracil from GTP
Step 2 of 4: diaminohydroxyphosphoribosylaminopyrimidine deaminase (EC 3.5.4.26); 5-amino-6-(5-phosphoribosylamino)uracil reductase (EC 1.1.1.193). Genes: CY0110_27213 (A3IXY3)
  2,5-diamino-6-hydroxy-4-(5-phosphoribosylamino)-pyrimidine + H2O + H(+) = 5-amino-6-(5-phospho-D-ribosylamino)uracil + NH4(+) [RHEA:21868]
  5-amino-6-(5-phospho-D-ribitylamino)uracil + NADP(+) = 5-amino-6-(5-phospho-D-ribosylamino)uracil + NADPH + H(+) [RHEA:17845]

Sub-pathway: riboflavin from 2-hydroxy-3-oxobutyl phosphate and 5-amino-6-(D-ribitylamino)uracil
Step 1 of 2: 6,7-dimethyl-8-ribityllumazine synthase (EC 2.5.1.78). Genes: ribH (CY0110_22052, A3IKV6)
  (2S)-2-hydroxy-3-oxobutyl phosphate + 5-amino-6-(D-ribitylamino)uracil = 6,7-dimethyl-8-(1-D-ribityl)lumazine + phosphate + 2 H2O + H(+) [RHEA:26152]

Pathway: riboflavin biosynthesis (cofactor biosynthesis) in Crocosphaera chwakensis CCY0110.
